Organism: Amycolatopsis thermoflava. Proteins placed by automatic annotation (unreviewed entries).

Sub-pathway: acetyl-CoA from acetate
Step 1 of 2: acetate kinase (EC 2.7.2.1). Genes: ackA (EDD35_7734, A0A3N2G5S4)
  acetate + ATP = acetyl phosphate + ADP [RHEA:11352]

Pathway: acetyl-CoA biosynthesis (metabolic intermediate biosynthesis) in Amycolatopsis thermoflava.
